Isopentenyl diphosphate biosynthesis via DXP pathway in Salibacterium halotolerans

Class: Isoprenoid biosynthesis. Proteins placed by automatic annotation (unreviewed entries).

Sub-pathway: isopentenyl diphosphate from 1-deoxy-D-xylulose 5-phosphate
Step 1 of 6: 1-deoxy-D-xylulose-5-phosphate reductoisomerase (EC 1.1.1.267). Genes: dxr (SAMN05518683_102225, A0A1I5MGC2)
  2-C-methyl-D-erythritol 4-phosphate + NADP(+) = 1-deoxy-D-xylulose 5-phosphate + NADPH + H(+) [RHEA:13717]
Step 2 of 6: 2-C-methyl-D-erythritol 4-phosphate cytidylyltransferase (EC 2.7.7.60). Genes: ispD (SAMN05518683_1209, A0A1I5WCL0)
  2-C-methyl-D-erythritol 4-phosphate + CTP + H(+) = 4-CDP-2-C-methyl-D-erythritol + diphosphate [RHEA:13429]
Step 3 of 6: 4-(cytidine 5'-diphospho)-2-C-methyl-D-erythritol kinase (EC 2.7.1.148). Genes: ispE (SAMN05518683_12140, A0A1I5WMG1)
  4-CDP-2-C-methyl-D-erythritol + ATP = 4-CDP-2-C-methyl-D-erythritol 2-phosphate + ADP + H(+) [RHEA:18437]
Step 4 of 6: 2-C-methyl-D-erythritol 2,4-cyclodiphosphate synthase (EC 4.6.1.12). Genes: ispF (SAMN05518683_12010, A0A1I5WCY6)
  4-CDP-2-C-methyl-D-erythritol 2-phosphate = 2-C-methyl-D-erythritol 2,4-cyclic diphosphate + CMP [RHEA:23864]
Step 5 of 6: (E)-4-hydroxy-3-methylbut-2-enyl-diphosphate synthase (flavodoxin) (EC 1.17.7.3). Genes: ispG (SAMN05518683_103162, A0A1I5NIM4)
  (2E)-4-hydroxy-3-methylbut-2-enyl diphosphate + oxidized [flavodoxin] + H2O + 2 H(+) = 2-C-methyl-D-erythritol 2,4-cyclic diphosphate + reduced [flavodoxin] [RHEA:43604]
Step 6 of 6: 4-hydroxy-3-methylbut-2-enyl diphosphate reductase (EC 1.17.7.4). Genes: ispH (SAMN05518683_103149, A0A1I5NHR0)
  isopentenyl diphosphate + 2 oxidized [2Fe-2S]-[ferredoxin] + H2O = (2E)-4-hydroxy-3-methylbut-2-enyl diphosphate + 2 reduced [2Fe-2S]-[ferredoxin] + 2 H(+) [RHEA:24488]
  dimethylallyl diphosphate + 2 oxidized [2Fe-2S]-[ferredoxin] + H2O = (2E)-4-hydroxy-3-methylbut-2-enyl diphosphate + 2 reduced [2Fe-2S]-[ferredoxin] + 2 H(+) [RHEA:24825]
